Protoporphyrin-IX biosynthesis in Mytilinidion resinicola

Class: Porphyrin-containing compound metabolism. Proteins placed by automatic annotation (unreviewed entries).

Sub-pathway: 5-aminolevulinate from glycine
Step 1 of 1: 5-aminolevulinate synthase (EC 2.3.1.37). Genes: BDZ99DRAFT_508409 (A0A6A6YSN5)
  succinyl-CoA + glycine + H(+) = 5-aminolevulinate + CO2 + CoA [RHEA:12921]

Sub-pathway: coproporphyrinogen-III from 5-aminolevulinate
Step 1 of 4: porphobilinogen synthase (EC 4.2.1.24). Genes: BDZ99DRAFT_571451 (A0A6A6YP83)
  2 5-aminolevulinate = porphobilinogen + 2 H2O + H(+) [RHEA:24064]
Step 4 of 4: uroporphyrinogen decarboxylase (EC 4.1.1.37). Genes: BDZ99DRAFT_464451 (A0A6A6YIC7)
  uroporphyrinogen III + 4 H(+) = coproporphyrinogen III + 4 CO2 [RHEA:19865]
  uroporphyrinogen I + 4 H(+) = coproporphyrinogen I + 4 CO2 [RHEA:31239]

Sub-pathway: protoporphyrin-IX from protoporphyrinogen-IX
Step 1 of 1: protoporphyrinogen oxidase (EC 1.3.3.4). Genes: BDZ99DRAFT_464853 (A0A6A6YHF0)
  protoporphyrinogen IX + 3 O2 = protoporphyrin IX + 3 H2O2 [RHEA:25576]

Not placed at a step:
Other members. Genes: BDZ99DRAFT_478388 (A0A6A6YIP3), BDZ99DRAFT_461877 (A0A6A6YSJ9)
